# BTBD18
Organism: Homo sapiens
Evidence: text mining, prediction, high-throughput screens or automatic expansion of pathway diagrams; not curated as such by hand
Identifier: B2RXH4
Protein name: BTB/POZ domain-containing protein 18

Text-mined or predicted regulation:
- Transcription factors without a cited paper, each regulates transcription of BTBD18: CTCF [PAZAR, DoRothEA confidence D]

Intercellular roles and location: intracellular